2-deoxy-D-ribose 1-phosphate degradation in Pterocles burchelli

Class: Carbohydrate degradation. Proteins placed by automatic annotation (unreviewed entries).

Sub-pathway: D-glyceraldehyde 3-phosphate and acetaldehyde from 2-deoxy-alpha-D-ribose 1-phosphate
Step 2 of 2: deoxyribose-phosphate aldolase (EC 4.1.2.4). Genes: Dera (PTEBUR_R14224, A0A7K5YGB9)
  2-deoxy-D-ribose 5-phosphate = D-glyceraldehyde 3-phosphate + acetaldehyde [RHEA:12821]
